ecModel_batch_curated (Yeast-Species-GEMs, ec_Zygosaccharomyces_rouxii_GEM): Reactions with no subsystem (part 5 of 18)
Organism: Zygosaccharomyces rouxii
3297 reactions and 568 genes.

661. MIPC transport
   mannosylinositol phosphorylceramide C (C24) [Golgi] => mannosylinositol phosphorylceramide C (C24) [endoplasmic reticulum]

662. MIPC transport (reversible)
   mannosylinositol phosphorylceramide C (C24) [endoplasmic reticulum] => mannosylinositol phosphorylceramide C (C24) [Golgi]

663. MIPC synthase, EC 2.-.-.-, 2.4.-.-
   GDP-alpha-D-mannose + inositol-P-ceramide C (C26) => GDP + mannosylinositol phosphorylceramide C (C26)  (Golgi)
   Genes: C5DPJ8_ZYGRC and ZYRO0F08800g [C5DXY7_ZYGRC]

664. inositolphosphotransferase (PI (1-16:0, 2-16:1) MIPC-C (C26)), EC 2.-.-.-
   mannosylinositol phosphorylceramide C (C26) [Golgi] + 1-phosphatidyl-1D-myo-inositol (1-16:0, 2-16:1) [Golgi membrane] => inositol phosphomannosylinositol phosphoceramide C (C26) [Golgi] + diglyceride (1-16:0, 2-16:1) [Golgi membrane]
   Genes: C5E0Q3_ZYGRC

665. inositol phosphomannosylinositol phosphoceramide C (C26) [Golgi] SLIME rxn
   inositol phosphomannosylinositol phosphoceramide C (C26) [Golgi] => 1.35858 inositol phosphomannosylinositol phosphoceramide backbone [Golgi] + 0.284483 C18:0 chain [cytoplasm] + 0.396698 C26:0 chain [cytoplasm]
   Note: NOTES: pseudo-reaction part of the SLIMEr formalism (PR #112); units in mg/gDWh

666. M(IP)2C transport
   inositol phosphomannosylinositol phosphoceramide C (C26) [Golgi] => inositol phosphomannosylinositol phosphoceramide C (C26) [endoplasmic reticulum]

667. M(IP)2C transport (reversible)
   inositol phosphomannosylinositol phosphoceramide C (C26) [endoplasmic reticulum] => inositol phosphomannosylinositol phosphoceramide C (C26) [Golgi]

668. inositolphosphotransferase (PI (1-16:1, 2-16:1) MIPC-C (C26)), EC 2.-.-.-
   mannosylinositol phosphorylceramide C (C26) [Golgi] + 1-phosphatidyl-1D-myo-inositol (1-16:1, 2-16:1) [Golgi membrane] => inositol phosphomannosylinositol phosphoceramide C (C26) [Golgi] + diglyceride (1-16:1, 2-16:1) [Golgi membrane]
   Genes: C5E0Q3_ZYGRC

669. inositolphosphotransferase (PI (1-18:0, 2-16:1) MIPC-C (C26)), EC 2.-.-.-
   mannosylinositol phosphorylceramide C (C26) [Golgi] + 1-phosphatidyl-1D-myo-inositol (1-18:0, 2-16:1) [Golgi membrane] => inositol phosphomannosylinositol phosphoceramide C (C26) [Golgi] + diglyceride (1-18:0, 2-16:1) [Golgi membrane]
   Genes: C5E0Q3_ZYGRC

670. inositolphosphotransferase (PI (1-18:1, 2-16:1) MIPC-C (C26)), EC 2.-.-.-
   mannosylinositol phosphorylceramide C (C26) [Golgi] + 1-phosphatidyl-1D-myo-inositol (1-18:1, 2-16:1) [Golgi membrane] => inositol phosphomannosylinositol phosphoceramide C (C26) [Golgi] + diglyceride (1-18:1, 2-16:1) [Golgi membrane]
   Genes: C5E0Q3_ZYGRC

671. inositolphosphotransferase (PI (1-16:0, 2-18:1) MIPC-C (C26)), EC 2.-.-.-
   mannosylinositol phosphorylceramide C (C26) [Golgi] + 1-phosphatidyl-1D-myo-inositol (1-16:0, 2-18:1) [Golgi membrane] => inositol phosphomannosylinositol phosphoceramide C (C26) [Golgi] + diglyceride (1-16:0, 2-18:1) [Golgi membrane]
   Genes: C5E0Q3_ZYGRC

672. inositolphosphotransferase (PI (1-16:1, 2-18:1) MIPC-C (C26)), EC 2.-.-.-
   mannosylinositol phosphorylceramide C (C26) [Golgi] + 1-phosphatidyl-1D-myo-inositol (1-16:1, 2-18:1) [Golgi membrane] => inositol phosphomannosylinositol phosphoceramide C (C26) [Golgi] + diglyceride (1-16:1, 2-18:1) [Golgi membrane]
   Genes: C5E0Q3_ZYGRC

673. inositolphosphotransferase (PI (1-18:0, 2-18:1) MIPC-C (C26)), EC 2.-.-.-
   mannosylinositol phosphorylceramide C (C26) [Golgi] + 1-phosphatidyl-1D-myo-inositol (1-18:0, 2-18:1) [Golgi membrane] => inositol phosphomannosylinositol phosphoceramide C (C26) [Golgi] + diglyceride (1-18:0, 2-18:1) [Golgi membrane]
   Genes: C5E0Q3_ZYGRC

674. inositolphosphotransferase (PI (1-18:1, 2-18:1) MIPC-C (C26)), EC 2.-.-.-
   mannosylinositol phosphorylceramide C (C26) [Golgi] + 1-phosphatidyl-1D-myo-inositol (1-18:1, 2-18:1) [Golgi membrane] => inositol phosphomannosylinositol phosphoceramide C (C26) [Golgi] + diglyceride (1-18:1, 2-18:1) [Golgi membrane]
   Genes: C5E0Q3_ZYGRC

675. mannosylinositol phosphorylceramide C (C26) [Golgi] SLIME rxn
   mannosylinositol phosphorylceramide C (C26) [Golgi] => 1.11646 mannosylinositol phosphorylceramide backbone [Golgi] + 0.284483 C18:0 chain [cytoplasm] + 0.396698 C26:0 chain [cytoplasm]
   Note: NOTES: pseudo-reaction part of the SLIMEr formalism (PR #112); units in mg/gDWh

676. MIPC transport
   mannosylinositol phosphorylceramide C (C26) [Golgi] => mannosylinositol phosphorylceramide C (C26) [endoplasmic reticulum]

677. MIPC transport (reversible)
   mannosylinositol phosphorylceramide C (C26) [endoplasmic reticulum] => mannosylinositol phosphorylceramide C (C26) [Golgi]

678. MIPC synthase, EC 2.-.-.-, 2.4.-.-
   GDP-alpha-D-mannose + inositol-P-ceramide D (C24) => GDP + mannosylinositol phosphorylceramide D (C24)  (Golgi)
   Genes: C5DPJ8_ZYGRC and ZYRO0F08800g [C5DXY7_ZYGRC]

679. inositolphosphotransferase (PI (1-16:0, 2-16:1) MIPC-D (C24)), EC 2.-.-.-
   mannosylinositol phosphorylceramide D (C24) [Golgi] + 1-phosphatidyl-1D-myo-inositol (1-16:0, 2-16:1) [Golgi membrane] => inositol phosphomannosylinositol phosphoceramide D (C24) [Golgi] + diglyceride (1-16:0, 2-16:1) [Golgi membrane]
   Genes: C5E0Q3_ZYGRC

680. inositol phosphomannosylinositol phosphoceramide D (C24) [Golgi] SLIME rxn
   inositol phosphomannosylinositol phosphoceramide D (C24) [Golgi] => 1.34653 inositol phosphomannosylinositol phosphoceramide backbone [Golgi] + 0.284483 C18:0 chain [cytoplasm] + 0.368644 C24:0 chain [cytoplasm]
   Note: NOTES: pseudo-reaction part of the SLIMEr formalism (PR #112); units in mg/gDWh

681. M(IP)2C transport
   inositol phosphomannosylinositol phosphoceramide D (C24) [Golgi] => inositol phosphomannosylinositol phosphoceramide D (C24) [endoplasmic reticulum]

682. M(IP)2C transport (reversible)
   inositol phosphomannosylinositol phosphoceramide D (C24) [endoplasmic reticulum] => inositol phosphomannosylinositol phosphoceramide D (C24) [Golgi]

683. inositolphosphotransferase (PI (1-16:1, 2-16:1) MIPC-D (C24)), EC 2.-.-.-
   mannosylinositol phosphorylceramide D (C24) [Golgi] + 1-phosphatidyl-1D-myo-inositol (1-16:1, 2-16:1) [Golgi membrane] => inositol phosphomannosylinositol phosphoceramide D (C24) [Golgi] + diglyceride (1-16:1, 2-16:1) [Golgi membrane]
   Genes: C5E0Q3_ZYGRC

684. inositolphosphotransferase (PI (1-18:0, 2-16:1) MIPC-D (C24)), EC 2.-.-.-
   mannosylinositol phosphorylceramide D (C24) [Golgi] + 1-phosphatidyl-1D-myo-inositol (1-18:0, 2-16:1) [Golgi membrane] => inositol phosphomannosylinositol phosphoceramide D (C24) [Golgi] + diglyceride (1-18:0, 2-16:1) [Golgi membrane]
   Genes: C5E0Q3_ZYGRC

685. inositolphosphotransferase (PI (1-18:1, 2-16:1) MIPC-D (C24)), EC 2.-.-.-
   mannosylinositol phosphorylceramide D (C24) [Golgi] + 1-phosphatidyl-1D-myo-inositol (1-18:1, 2-16:1) [Golgi membrane] => inositol phosphomannosylinositol phosphoceramide D (C24) [Golgi] + diglyceride (1-18:1, 2-16:1) [Golgi membrane]
   Genes: C5E0Q3_ZYGRC

686. inositolphosphotransferase (PI (1-16:0, 2-18:1) MIPC-D (C24)), EC 2.-.-.-
   mannosylinositol phosphorylceramide D (C24) [Golgi] + 1-phosphatidyl-1D-myo-inositol (1-16:0, 2-18:1) [Golgi membrane] => inositol phosphomannosylinositol phosphoceramide D (C24) [Golgi] + diglyceride (1-16:0, 2-18:1) [Golgi membrane]
   Genes: C5E0Q3_ZYGRC

687. inositolphosphotransferase (PI (1-16:1, 2-18:1) MIPC-D (C24)), EC 2.-.-.-
   mannosylinositol phosphorylceramide D (C24) [Golgi] + 1-phosphatidyl-1D-myo-inositol (1-16:1, 2-18:1) [Golgi membrane] => inositol phosphomannosylinositol phosphoceramide D (C24) [Golgi] + diglyceride (1-16:1, 2-18:1) [Golgi membrane]
   Genes: C5E0Q3_ZYGRC

688. inositolphosphotransferase (PI (1-18:0, 2-18:1) MIPC-D (C24)), EC 2.-.-.-
   mannosylinositol phosphorylceramide D (C24) [Golgi] + 1-phosphatidyl-1D-myo-inositol (1-18:0, 2-18:1) [Golgi membrane] => inositol phosphomannosylinositol phosphoceramide D (C24) [Golgi] + diglyceride (1-18:0, 2-18:1) [Golgi membrane]
   Genes: C5E0Q3_ZYGRC

689. inositolphosphotransferase (PI (1-18:1, 2-18:1) MIPC-D (C24)), EC 2.-.-.-
   mannosylinositol phosphorylceramide D (C24) [Golgi] + 1-phosphatidyl-1D-myo-inositol (1-18:1, 2-18:1) [Golgi membrane] => inositol phosphomannosylinositol phosphoceramide D (C24) [Golgi] + diglyceride (1-18:1, 2-18:1) [Golgi membrane]
   Genes: C5E0Q3_ZYGRC

690. mannosylinositol phosphorylceramide D (C24) [Golgi] SLIME rxn
   mannosylinositol phosphorylceramide D (C24) [Golgi] => 1.1044 mannosylinositol phosphorylceramide backbone [Golgi] + 0.284483 C18:0 chain [cytoplasm] + 0.368644 C24:0 chain [cytoplasm]
   Note: NOTES: pseudo-reaction part of the SLIMEr formalism (PR #112); units in mg/gDWh

691. MIPC transport
   mannosylinositol phosphorylceramide D (C24) [Golgi] => mannosylinositol phosphorylceramide D (C24) [endoplasmic reticulum]

692. MIPC transport (reversible)
   mannosylinositol phosphorylceramide D (C24) [endoplasmic reticulum] => mannosylinositol phosphorylceramide D (C24) [Golgi]

693. MIPC synthase, EC 2.-.-.-, 2.4.-.-
   GDP-alpha-D-mannose + inositol-P-ceramide D (C26) => GDP + mannosylinositol phosphorylceramide D (C26)  (Golgi)
   Genes: C5DPJ8_ZYGRC and ZYRO0F08800g [C5DXY7_ZYGRC]

694. inositolphosphotransferase (PI (1-16:0, 2-16:1) MIPC-D (C26)), EC 2.-.-.-
   mannosylinositol phosphorylceramide D (C26) [Golgi] + 1-phosphatidyl-1D-myo-inositol (1-16:0, 2-16:1) [Golgi membrane] => inositol phosphomannosylinositol phosphoceramide D (C26) [Golgi] + diglyceride (1-16:0, 2-16:1) [Golgi membrane]
   Genes: C5E0Q3_ZYGRC

695. inositol phosphomannosylinositol phosphoceramide D (C26) [Golgi] SLIME rxn
   inositol phosphomannosylinositol phosphoceramide D (C26) [Golgi] => 1.37458 inositol phosphomannosylinositol phosphoceramide backbone [Golgi] + 0.284483 C18:0 chain [cytoplasm] + 0.396698 C26:0 chain [cytoplasm]
   Note: NOTES: pseudo-reaction part of the SLIMEr formalism (PR #112); units in mg/gDWh

696. M(IP)2C transport
   inositol phosphomannosylinositol phosphoceramide D (C26) [Golgi] => inositol phosphomannosylinositol phosphoceramide D (C26) [endoplasmic reticulum]

697. M(IP)2C transport (reversible)
   inositol phosphomannosylinositol phosphoceramide D (C26) [endoplasmic reticulum] => inositol phosphomannosylinositol phosphoceramide D (C26) [Golgi]

698. inositolphosphotransferase (PI (1-16:1, 2-16:1) MIPC-D (C26)), EC 2.-.-.-
   mannosylinositol phosphorylceramide D (C26) [Golgi] + 1-phosphatidyl-1D-myo-inositol (1-16:1, 2-16:1) [Golgi membrane] => inositol phosphomannosylinositol phosphoceramide D (C26) [Golgi] + diglyceride (1-16:1, 2-16:1) [Golgi membrane]
   Genes: C5E0Q3_ZYGRC

699. inositolphosphotransferase (PI (1-18:0, 2-16:1) MIPC-D (C26)), EC 2.-.-.-
   mannosylinositol phosphorylceramide D (C26) [Golgi] + 1-phosphatidyl-1D-myo-inositol (1-18:0, 2-16:1) [Golgi membrane] => inositol phosphomannosylinositol phosphoceramide D (C26) [Golgi] + diglyceride (1-18:0, 2-16:1) [Golgi membrane]
   Genes: C5E0Q3_ZYGRC

700. inositolphosphotransferase (PI (1-18:1, 2-16:1) MIPC-D (C26)), EC 2.-.-.-
   mannosylinositol phosphorylceramide D (C26) [Golgi] + 1-phosphatidyl-1D-myo-inositol (1-18:1, 2-16:1) [Golgi membrane] => inositol phosphomannosylinositol phosphoceramide D (C26) [Golgi] + diglyceride (1-18:1, 2-16:1) [Golgi membrane]
   Genes: C5E0Q3_ZYGRC

701. inositolphosphotransferase (PI (1-16:0, 2-18:1) MIPC-D (C26)), EC 2.-.-.-
   mannosylinositol phosphorylceramide D (C26) [Golgi] + 1-phosphatidyl-1D-myo-inositol (1-16:0, 2-18:1) [Golgi membrane] => inositol phosphomannosylinositol phosphoceramide D (C26) [Golgi] + diglyceride (1-16:0, 2-18:1) [Golgi membrane]
   Genes: C5E0Q3_ZYGRC

702. inositolphosphotransferase (PI (1-16:1, 2-18:1) MIPC-D (C26)), EC 2.-.-.-
   mannosylinositol phosphorylceramide D (C26) [Golgi] + 1-phosphatidyl-1D-myo-inositol (1-16:1, 2-18:1) [Golgi membrane] => inositol phosphomannosylinositol phosphoceramide D (C26) [Golgi] + diglyceride (1-16:1, 2-18:1) [Golgi membrane]
   Genes: C5E0Q3_ZYGRC

703. inositolphosphotransferase (PI (1-18:0, 2-18:1) MIPC-D (C26)), EC 2.-.-.-
   mannosylinositol phosphorylceramide D (C26) [Golgi] + 1-phosphatidyl-1D-myo-inositol (1-18:0, 2-18:1) [Golgi membrane] => inositol phosphomannosylinositol phosphoceramide D (C26) [Golgi] + diglyceride (1-18:0, 2-18:1) [Golgi membrane]
   Genes: C5E0Q3_ZYGRC

704. inositolphosphotransferase (PI (1-18:1, 2-18:1) MIPC-D (C26)), EC 2.-.-.-
   mannosylinositol phosphorylceramide D (C26) [Golgi] + 1-phosphatidyl-1D-myo-inositol (1-18:1, 2-18:1) [Golgi membrane] => inositol phosphomannosylinositol phosphoceramide D (C26) [Golgi] + diglyceride (1-18:1, 2-18:1) [Golgi membrane]
   Genes: C5E0Q3_ZYGRC

705. mannosylinositol phosphorylceramide D (C26) [Golgi] SLIME rxn
   mannosylinositol phosphorylceramide D (C26) [Golgi] => 1.13246 mannosylinositol phosphorylceramide backbone [Golgi] + 0.284483 C18:0 chain [cytoplasm] + 0.396698 C26:0 chain [cytoplasm]
   Note: NOTES: pseudo-reaction part of the SLIMEr formalism (PR #112); units in mg/gDWh

706. MIPC transport
   mannosylinositol phosphorylceramide D (C26) [Golgi] => mannosylinositol phosphorylceramide D (C26) [endoplasmic reticulum]

707. MIPC transport (reversible)
   mannosylinositol phosphorylceramide D (C26) [endoplasmic reticulum] => mannosylinositol phosphorylceramide D (C26) [Golgi]

708. GDP-alpha-D-mannose transport (reversible)
   GDP-alpha-D-mannose [Golgi] => GDP-alpha-D-mannose [cytoplasm]
   Genes: ZYRO0E08888g [C5E4U7_ZYGRC]

709. GDP-alpha-D-mannose transport
   GDP-alpha-D-mannose [cytoplasm] => GDP-alpha-D-mannose [Golgi]
   Genes: ZYRO0E08888g [C5E4U7_ZYGRC]

710. GMP transport via proton symport (reversible)
   GMP [cytoplasm] + H+ [cytoplasm] => H+ [extracellular] + GMP [extracellular]
   Note: NOTES: added after the Biolog update (PR #149); seed:rxn05471;GMP_P Source

711. GMP transport via proton symport
   H+ [extracellular] + GMP [extracellular] => GMP [cytoplasm] + H+ [cytoplasm]
   Note: NOTES: added after the Biolog update (PR #149); seed:rxn05471;GMP_P Source

712. thioredoxin, EC 1.11.1.15
   hydrogen peroxide + TRX1 => 2 H2O + TRX1 disulphide  (nucleus)
   Genes: ZYRO0F01650g [C5DX24_ZYGRC] and C5DT39_ZYGRC

713. spontaneous kynurenic acid to quinaldic acid
   kynurenic acid => quinaldic acid  (cytoplasm)

714. spontaneous 2-amino-3-carboxymuconate-6-semialdehyde to quinolinate
   2-amino-3-carboxymuconate-6-semialdehyde => H2O + quinolinate  (cytoplasm)

715. quinolinate transport
   quinolinate [cytoplasm] => quinolinate [mitochondrion]

716. quinolinate transport (reversible)
   quinolinate [mitochondrion] => quinolinate [cytoplasm]

717. 2-enoyl-CoA hydratase (3-hydroxydecanoyl-CoA), EC 1.1.1.n12, 4.2.1.119
   H2O + trans-dec-2-enoyl-CoA => (R)-3-hydroxydecanoyl-CoA  (peroxisome)
   Genes: C5DQN5_ZYGRC

718. 3-hydroxyacyl-CoA dehydrogenase (3-oxodecanoyl-CoA), EC 1.1.1.n12, 4.2.1.119
   (R)-3-hydroxydecanoyl-CoA + NAD => 3-oxodecanoyl-CoA + H+ + NADH  (peroxisome)
   Genes: C5DQN5_ZYGRC

719. 2-enoyl-CoA hydratase (3-hydroxydodecanoyl-CoA), EC 1.1.1.n12, 4.2.1.119
   H2O + trans-dodec-2-enoyl-CoA => (R)-3-hydroxylauroyl-CoA  (peroxisome)
   Genes: C5DQN5_ZYGRC

720. 3-hydroxyacyl-CoA dehydrogenase (3-oxododecanoyl-CoA), EC 1.1.1.n12, 4.2.1.119
   (R)-3-hydroxylauroyl-CoA + NAD => 3-oxolauroyl-CoA + H+ + NADH  (peroxisome)
   Genes: C5DQN5_ZYGRC

721. 2-enoyl-CoA hydratase (3-hydroxytetradecanoyl-CoA), EC 1.1.1.n12, 4.2.1.119
   H2O + trans-tetradec-2-enoyl-CoA => (S)-3-hydroxytetradecanoyl-CoA  (peroxisome)
   Genes: C5DQN5_ZYGRC

722. 3-hydroxyacyl-CoA dehydrogenase (3-oxotetradecanoyl-CoA), EC 1.1.1.n12, 4.2.1.119
   (S)-3-hydroxytetradecanoyl-CoA + NAD => 3-oxotetradecanoyl-CoA + H+ + NADH  (peroxisome)
   Genes: C5DQN5_ZYGRC

723. 2-enoyl-CoA hydratase (3-hydroxyhexadecanoyl-CoA), EC 1.1.1.n12, 4.2.1.119
   H2O + hexadec-2-enoyl-CoA => (S)-3-hydroxypalmitoyl-CoA  (peroxisome)
   Genes: C5DQN5_ZYGRC

724. 3-hydroxyacyl-CoA dehydrogenase (3-oxohexadecanoyl-CoA), EC 1.1.1.n12, 4.2.1.119
   (S)-3-hydroxypalmitoyl-CoA + NAD => 3-oxopalmitoyl-CoA + H+ + NADH  (peroxisome)
   Genes: C5DQN5_ZYGRC

725. 2-enoyl-CoA hydratase (3-hydroxyoctadecanoyl-CoA), EC 1.1.1.n12, 4.2.1.119
   H2O + trans-octadec-2-enoyl-CoA => 3-hydroxyoctadecanoyl-CoA  (peroxisome)
   Genes: C5DQN5_ZYGRC

726. 3-hydroxyacyl-CoA dehydrogenase (3-oxooctadecanoyl-CoA), EC 1.1.1.n12, 4.2.1.119
   3-hydroxyoctadecanoyl-CoA + NAD => 3-oxooctadecanoyl-CoA + H+ + NADH  (peroxisome)
   Genes: C5DQN5_ZYGRC

727. 2-enoyl-CoA hydratase (3-hydroxyhexacosanoyl-CoA), EC 1.1.1.n12, 4.2.1.119
   H2O + trans-hexacos-2-enoyl-CoA => (S)-3-hydroxyhexacosanoyl-CoA  (peroxisome)
   Genes: C5DQN5_ZYGRC

728. 3-hydroxyacyl-CoA dehydrogenase (3-oxohexacosanoyl-CoA), EC 1.1.1.n12, 4.2.1.119
   (S)-3-hydroxyhexacosanoyl-CoA + NAD => 3-oxohexacosanoyl-CoA + H+ + NADH  (peroxisome)
   Genes: C5DQN5_ZYGRC

729. 2-enoyl-CoA hydratase (3-hydroxybutanoyl-CoA), EC 1.1.1.n12, 4.2.1.119
   H2O + but-2-enoyl-CoA => (R)-3-hydroxybutanoyl-CoA  (peroxisome)
   Genes: C5DQN5_ZYGRC

730. 3-hydroxyacyl-CoA dehydrogenase (3-oxobutanoyl-CoA), EC 1.1.1.n12, 4.2.1.119
   NAD + (R)-3-hydroxybutanoyl-CoA => H+ + NADH + acetoacetyl-CoA  (peroxisome)
   Genes: C5DQN5_ZYGRC

731. 2-enoyl-CoA hydratase (3-hydroxyhexanoyl-CoA), EC 1.1.1.n12, 4.2.1.119
   H2O + trans-hex-2-enoyl-CoA => (R)-3-hydroxyhexanoyl-CoA  (peroxisome)
   Genes: C5DQN5_ZYGRC

732. 3-hydroxyacyl-CoA dehydrogenase (3-oxohexanoyl-CoA), EC 1.1.1.n12, 4.2.1.119
   NAD + (R)-3-hydroxyhexanoyl-CoA => H+ + NADH + 3-oxohexanoyl-CoA  (peroxisome)
   Genes: C5DQN5_ZYGRC

733. 2-enoyl-CoA hydratase (3-hydroxyoctanoyl-CoA), EC 1.1.1.n12, 4.2.1.119
   H2O + trans-oct-2-enoyl-CoA => (R)-3-hydroxyoctanoyl-CoA  (peroxisome)
   Genes: C5DQN5_ZYGRC

734. 3-hydroxyacyl-CoA dehydrogenase (3-oxooctanoyl-CoA), EC 1.1.1.n12, 4.2.1.119
   NAD + (R)-3-hydroxyoctanoyl-CoA => H+ + NADH + 3-oxooctanoyl-CoA  (peroxisome)
   Genes: C5DQN5_ZYGRC

735. 2-enoyl-CoA hydratase (3-hydroxyicosanoyl-CoA), EC 1.1.1.n12, 4.2.1.119
   H2O + trans-icos-2-enoyl-CoA => (R)-3-hydroxyicosanoyl-CoA  (peroxisome)
   Genes: C5DQN5_ZYGRC

736. 3-hydroxyacyl-CoA dehydrogenase (3-oxoicosanoyl-CoA), EC 1.1.1.n12, 4.2.1.119
   NAD + (R)-3-hydroxyicosanoyl-CoA => H+ + NADH + 3-oxoicosanoyl-CoA  (peroxisome)
   Genes: C5DQN5_ZYGRC

737. 2-enoyl-CoA hydratase (3-hydroxydocosanoyl-CoA), EC 1.1.1.n12, 4.2.1.119
   H2O + trans-docos-2-enoyl-CoA => (R)-3-hydroxydocosanoyl-CoA  (peroxisome)
   Genes: C5DQN5_ZYGRC

738. 3-hydroxyacyl-CoA dehydrogenase (3-oxodocosanoyl-CoA), EC 1.1.1.n12, 4.2.1.119
   NAD + (R)-3-hydroxydocosanoyl-CoA => H+ + NADH + 3-oxodocosanoyl-CoA  (peroxisome)
   Genes: C5DQN5_ZYGRC

739. 2-enoyl-CoA hydratase (3-hydroxytetracosanoyl-CoA), EC 1.1.1.n12, 4.2.1.119
   H2O + trans-tetracos-2-enoyl-CoA => (R)-3-hydroxytetracosanoyl-CoA  (peroxisome)
   Genes: C5DQN5_ZYGRC

740. 3-hydroxyacyl-CoA dehydrogenase (3-oxotetracosanoyl-CoA), EC 1.1.1.n12, 4.2.1.119
   NAD + (R)-3-hydroxytetracosanoyl-CoA => H+ + NADH + 3-oxotetracosanoyl-CoA  (peroxisome)
   Genes: C5DQN5_ZYGRC

741. 2-enoyl-CoA hydratase (3-hydroxy-cis-hexadec-9-enoyl-CoA), EC 1.1.1.n12, 4.2.1.119
   H2O + trans-2,cis-9-hexadecadienoyl-CoA => (R)-3-hydroxy-cis-hexadec-9-enoyl-CoA  (peroxisome)
   Genes: C5DQN5_ZYGRC

742. 3-hydroxyacyl-CoA dehydrogenase (3-oxo-cis-hexadec-9-enoyl-CoA), EC 1.1.1.n12, 4.2.1.119
   NAD + (R)-3-hydroxy-cis-hexadec-9-enoyl-CoA => H+ + NADH + 3-oxo-cis-hexadec-9-enoyl-CoA  (peroxisome)
   Genes: C5DQN5_ZYGRC

743. 2-enoyl-CoA hydratase (3-hydroxy-cis-tetradec-7-enoyl-CoA), EC 1.1.1.n12, 4.2.1.119
   H2O + trans-2,cis-7-tetradecadienoyl-CoA => (R)-3-hydroxy-cis-tetradec-7-enoyl-CoA  (peroxisome)
   Genes: C5DQN5_ZYGRC

744. 3-hydroxyacyl-CoA dehydrogenase (3-oxo-cis-tetradec-7-enoyl-CoA), EC 1.1.1.n12, 4.2.1.119
   NAD + (R)-3-hydroxy-cis-tetradec-7-enoyl-CoA => H+ + NADH + 3-oxo-cis-tetradec-7-enoyl-CoA  (peroxisome)
   Genes: C5DQN5_ZYGRC

745. 2-enoyl-CoA hydratase (3-hydroxy-cis-dodec-5-enoyl-CoA), EC 1.1.1.n12, 4.2.1.119
   H2O + trans-2,cis-5-dodecadienoyl-CoA => (R)-3-hydroxy-cis-dodec-5-enoyl-CoA  (peroxisome)
   Genes: C5DQN5_ZYGRC

746. 3-hydroxyacyl-CoA dehydrogenase (3-oxo-cis-dodec-5-enoyl-CoA), EC 1.1.1.n12, 4.2.1.119
   NAD + (R)-3-hydroxy-cis-dodec-5-enoyl-CoA => H+ + NADH + 3-oxo-cis-dodec-5-enoyl-CoA  (peroxisome)
   Genes: C5DQN5_ZYGRC

747. 2-enoyl-CoA hydratase (3-hydroxy-cis-octadec-9-enoyl-CoA), EC 1.1.1.n12, 4.2.1.119
   H2O + trans-2,cis-9-octadecadienoyl-CoA => (R)-3-hydroxy-cis-octadec-9-enoyl-CoA  (peroxisome)
   Genes: C5DQN5_ZYGRC

748. 3-hydroxyacyl-CoA dehydrogenase (3-oxo-cis-octadec-9-enoyl-CoA), EC 1.1.1.n12, 4.2.1.119
   NAD + (R)-3-hydroxy-cis-octadec-9-enoyl-CoA => H+ + NADH + 3-oxo-cis-octadec-9-enoyl-CoA  (peroxisome)
   Genes: C5DQN5_ZYGRC

749. 2-enoyl-CoA hydratase (3-hydroxy-cis-hexadec-7-enoyl-CoA), EC 1.1.1.n12, 4.2.1.119
   H2O + trans-2,cis-7-hexadecadienoyl-CoA => (R)-3-hydroxy-cis-hexadec-7-enoyl-CoA  (peroxisome)
   Genes: C5DQN5_ZYGRC

750. 3-hydroxyacyl-CoA dehydrogenase (3-oxo-cis-hexadec-7-enoyl-CoA), EC 1.1.1.n12, 4.2.1.119
   NAD + (R)-3-hydroxy-cis-hexadec-7-enoyl-CoA => H+ + NADH + 3-oxo-cis-hexadec-7-enoyl-CoA  (peroxisome)
   Genes: C5DQN5_ZYGRC

751. 2-enoyl-CoA hydratase (3-hydroxy-cis-tetradec-5-enoyl-CoA), EC 1.1.1.n12, 4.2.1.119
   H2O + trans-2,cis-5-tetradecadienoyl-CoA => (R)-3-hydroxy-cis-tetradec-5-enoyl-CoA  (peroxisome)
   Genes: C5DQN5_ZYGRC

752. 3-hydroxyacyl-CoA dehydrogenase (3-oxo-cis-tetradec-5-enoyl-CoA), EC 1.1.1.n12, 4.2.1.119
   NAD + (R)-3-hydroxy-cis-tetradec-5-enoyl-CoA => H+ + NADH + 3-oxo-cis-tetradec-5-enoyl-CoA  (peroxisome)
   Genes: C5DQN5_ZYGRC

753. delta(3,5)-delta(2,4)-dienoyl-CoA isomerase (trans-3,cis-5-dodecadienoyl-CoA), EC 5.3.3.-
   trans-3,cis-5-dodecadienoyl-CoA => trans-2,trans-4-dodecadienoyl-CoA  (peroxisome)
   Genes: C5DWF9_ZYGRC or C5DWF6_ZYGRC

754. delta(3,5)-delta(2,4)-dienoyl-CoA isomerase (trans-3,cis-5-tetradecadienoyl-CoA), EC 5.3.3.-
   trans-3,cis-5-tetradecadienoyl-CoA => trans-2,trans-4-tetradecadienoyl-CoA  (peroxisome)
   Genes: C5DWF9_ZYGRC or C5DWF6_ZYGRC

755. lysoPA phosphatase (16:0), Golgi membrane, EC 3.1.3.-, 3.1.3.4
   H2O + 1-acyl-sn-glycerol 3-phosphate (16:0) => phosphate + 1-monoglyceride (16:0)  (Golgi membrane)
   Genes: C5DZ09_ZYGRC

756. lysoPA phosphatase (16:1), Golgi membrane, EC 3.1.3.-, 3.1.3.4
   H2O + 1-acyl-sn-glycerol 3-phosphate (16:1) => phosphate + 1-monoglyceride (16:1)  (Golgi membrane)
   Genes: C5DZ09_ZYGRC

757. lysoPA phosphatase (18:0), Golgi membrane, EC 3.1.3.-, 3.1.3.4
   H2O + 1-acyl-sn-glycerol 3-phosphate (18:0) => phosphate + 1-monoglyceride (18:0)  (Golgi membrane)
   Genes: C5DZ09_ZYGRC

758. lysoPA phosphatase (18:1), Golgi membrane, EC 3.1.3.-, 3.1.3.4
   H2O + 1-acyl-sn-glycerol 3-phosphate (18:1) => phosphate + 1-monoglyceride (18:1)  (Golgi membrane)
   Genes: C5DZ09_ZYGRC

759. raffinose invertase, EC 5.3.1.16
   raffinose => D-fructose + melibiose  (extracellular)
   Genes: C5DS29_ZYGRC

760. alpha-glucosidase (reversible), EC 3.2.1.20
   D-fructose + D-glucose => H2O + turanose  (extracellular)
   Note: NOTES: added after the Biolog update (PR #149); sabiork:11699;turanose_C Source

761. alpha-glucosidase, EC 3.2.1.20
   H2O + turanose => D-fructose + D-glucose  (extracellular)
   Note: NOTES: added after the Biolog update (PR #149); sabiork:11699;turanose_C Source

762. taurcholate via ABC system
   ATP [cytoplasm] + H2O [cytoplasm] + taurocholic acid [cytoplasm] => ADP [cytoplasm] + H+ [cytoplasm] + phosphate [cytoplasm] + taurocholic acid [vacuole]
   Genes: C5DZV9_ZYGRC or Zygosaccharomyces_rouxii@Seq_2191 or C5DVF0_ZYGRC or C5E1M4_ZYGRC

763. 2-methylbutyl transport
   2-methylbutyl acetate [cytoplasm] => 2-methylbutyl acetate [extracellular]

764. 4-aminobutyrate transport
   gamma-aminobutyrate [extracellular] + H+ [extracellular] => gamma-aminobutyrate [cytoplasm] + H+ [cytoplasm]
   Genes: ZYRO0G01474g [C5E1U2_ZYGRC] or ZYRO0B15048g [C5DS99_ZYGRC] or C5DUP3_ZYGRC

765. 5-aminolevulinate transport
   5-aminolevulinate [extracellular] + H+ [extracellular] => 5-aminolevulinate [cytoplasm] + H+ [cytoplasm]
   Genes: ZYRO0G01474g [C5E1U2_ZYGRC] or ZYRO0B15048g [C5DS99_ZYGRC]

766. 5-aminolevulinate transport
   5-aminolevulinate [cytoplasm] => 5-aminolevulinate [mitochondrion]

767. 5-aminolevulinate transport (reversible)
   5-aminolevulinate [mitochondrion] => 5-aminolevulinate [cytoplasm]

768. acetic ester transport
   ethyl acetate [cytoplasm] => ethyl acetate [extracellular]

769. adenine transport
   adenine [extracellular] + H+ [extracellular] => adenine [cytoplasm] + H+ [cytoplasm]
   Genes: C5DWR0_ZYGRC or ZYRO0C08140g [C5DTF6_ZYGRC]

770. adenine transport
   adenine [cytoplasm] => adenine [mitochondrion]

771. adenine transport (reversible)
   adenine [mitochondrion] => adenine [cytoplasm]

772. ADP/ATP transporter
   ADP [cytoplasm] + ATP [mitochondrion] => ADP [mitochondrion] + ATP [cytoplasm]
   Genes: C5E0I7_ZYGRC or C5E3Z2_ZYGRC

773. ADP/ATP transporter
   ADP [peroxisome] + ATP [cytoplasm] + H+ [peroxisome] => ADP [cytoplasm] + ATP [peroxisome] + H+ [cytoplasm]
   Genes: C5DT89_ZYGRC

774. allantoate uniport
   allantoate [extracellular] => allantoate [cytoplasm]
   Genes: C5DS30_ZYGRC

775. allantoin uniport
   allantoin [extracellular] => allantoin [cytoplasm]
   Genes: C5DPK5_ZYGRC or C5E141_ZYGRC

776. ammonia transport
   ammonium [extracellular] => ammonium [cytoplasm]
   Genes: C5DQR7_ZYGRC or C5DQZ9_ZYGRC or C5DZK9_ZYGRC

777. AMP/ATP transporter
   AMP [peroxisome] + ATP [cytoplasm] + H+ [peroxisome] => AMP [cytoplasm] + ATP [peroxisome] + H+ [cytoplasm]
   Genes: C5DT89_ZYGRC

778. biotin uptake
   biotin [extracellular] + H+ [extracellular] => biotin [cytoplasm] + H+ [cytoplasm]
   Genes: C5DRD6_ZYGRC or C5E4R7_ZYGRC

779. coenzyme A transport
   CoA [cytoplasm] => CoA [mitochondrion]
   Genes: C5DQN9_ZYGRC

780. cytosine transport
   cytosine [extracellular] + H+ [extracellular] => cytosine [cytoplasm] + H+ [cytoplasm]
   Genes: C5DWR0_ZYGRC or ZYRO0C08140g [C5DTF6_ZYGRC]

781. glutathione transport
   glutathione [extracellular] => glutathione [cytoplasm]
   Genes: C5DWW5_ZYGRC

782. reduced glutathione via ABC system
   ATP [cytoplasm] + glutathione [cytoplasm] + H2O [cytoplasm] => ADP [cytoplasm] + glutathione [vacuole] + H+ [cytoplasm] + phosphate [cytoplasm]
   Genes: C5DZV9_ZYGRC or Zygosaccharomyces_rouxii@Seq_2191 or C5DVF0_ZYGRC or C5E1M4_ZYGRC

783. glutathione transport (reversible)
   glutathione [vacuole] => glutathione [cytoplasm]
   Genes: C5DZV9_ZYGRC or Zygosaccharomyces_rouxii@Seq_2191 or C5DVF0_ZYGRC or C5E1M4_ZYGRC

784. glutathione transport
   glutathione [cytoplasm] => glutathione [vacuole]
   Genes: C5DZV9_ZYGRC or Zygosaccharomyces_rouxii@Seq_2191 or C5DVF0_ZYGRC or C5E1M4_ZYGRC

785. (5-glutamyl)-peptide:amino-acid 5-glutamyltransferase, EC 3.4.-.-
   glutathione + H2O => L-cysteinylglycine + L-glutamate  (cytoplasm)
   Genes: C5E1H4_ZYGRC and C5DTN5_ZYGRC
   Note: NOTES: added after new annotation (PR #142)

786. glutathione:dehydroascorbate oxidoreductase, EC 2.5.1.18, 1.8.5.1
   2 glutathione + dehydroascorbate => glutathione disulfide + ascorbate  (cytoplasm)
   Genes: C5DRN6_ZYGRC
   Note: NOTES: added after new annotation (PR #142)

787. glutathione:dehydroascorbate oxidoreductase (reversible), EC 2.5.1.18, 1.8.5.1
   glutathione disulfide + ascorbate => 2 glutathione + dehydroascorbate  (cytoplasm)
   Genes: C5DRN6_ZYGRC
   Note: NOTES: added after new annotation (PR #142)

788. glutathione transport
   glutathione [cytoplasm] => glutathione [endoplasmic reticulum]
   Note: NOTES: added after Gapfilling (PR #185); MNXR100449

789. Glutathione S-transferase 1 (EC 2.5.1.18) (GST-I)
   RX + glutathione => HX + R-S-glutathione  (endoplasmic reticulum)
   Genes: ZYRO0D00418g [C5DUQ0_ZYGRC]
   Note: NOTES: added after new annotation (PR #142)

790. Glutathione S-transferase 1 (EC 2.5.1.18) (GST-I) (reversible)
   HX + R-S-glutathione => RX + glutathione  (endoplasmic reticulum)
   Genes: ZYRO0D00418g [C5DUQ0_ZYGRC]
   Note: NOTES: added after new annotation (PR #142)

791. glutathione transport (reversible)
   glutathione [endoplasmic reticulum] => glutathione [cytoplasm]
   Note: NOTES: added after Gapfilling (PR #185); MNXR100449

792. Glutathione S-transferase 1 (EC 2.5.1.18) (GST-I) (arm)
   glutathione + RX => pmet_r_4200  (cytoplasm)
   Genes: C5DYG4_ZYGRC or C5DRN6_ZYGRC

793. Glutathione S-transferase 1 (EC 2.5.1.18) (GST-I) (No1)
   3.6075e-05 prot_C5DYG4 + pmet_r_4200 => HX + R-S-glutathione  (cytoplasm)
   Genes: C5DYG4_ZYGRC

794. Glutathione S-transferase 1 (EC 2.5.1.18) (GST-I) (reversible) (arm)
   HX + R-S-glutathione => pmet_r_4200_REV  (cytoplasm)
   Genes: C5DYG4_ZYGRC or C5DRN6_ZYGRC

795. Glutathione S-transferase 1 (EC 2.5.1.18) (GST-I) (reversible) (No1)
   3.6075e-05 prot_C5DYG4 + pmet_r_4200_REV => glutathione + RX  (cytoplasm)
   Genes: C5DYG4_ZYGRC

796. Glutathione S-transferase 1 (EC 2.5.1.18) (GST-I) (reversible) (No2)
   3.6075e-05 prot_C5DRN6 + pmet_r_4200_REV => glutathione + RX  (cytoplasm)
   Genes: C5DRN6_ZYGRC

797. Glutathione S-transferase 1 (EC 2.5.1.18) (GST-I) (No2)
   pmet_r_4200 + 3.6075e-05 prot_C5DRN6 => HX + R-S-glutathione  (cytoplasm)
   Genes: C5DRN6_ZYGRC

798. GTP/GDP translocase
   GDP [mitochondrion] + GTP [cytoplasm] + H+ [cytoplasm] => GDP [cytoplasm] + GTP [mitochondrion] + H+ [mitochondrion]
   Genes: C5DQA1_ZYGRC

799. inositol transport
   H+ [extracellular] + myo-inositol [extracellular] => H+ [cytoplasm] + myo-inositol [cytoplasm]
   Genes: ZYRO0B06688g [C5DR99_ZYGRC]

800. myo-inositol transport, cytoplasm-ER membrane
   myo-inositol [cytoplasm] => myo-inositol [endoplasmic reticulum membrane]

801. myo-inositol transport, cytoplasm-ER membrane (reversible)
   myo-inositol [endoplasmic reticulum membrane] => myo-inositol [cytoplasm]

802. myo-Inositol:oxygen oxidoreductase, EC 1.13.99.1
   myo-inositol + oxygen => H+ + H2O + D-glucuronate  (cytoplasm)
   Genes: ZYRO0G09658g [C5E044_ZYGRC]

803. iron (II) transport
   iron(2+) [extracellular] => iron(2+) [cytoplasm]
   Genes: C5DZ70_ZYGRC or C5E3Z0_ZYGRC

804. isoamyl acetate transport
   isoamyl acetate [cytoplasm] => isoamyl acetate [extracellular]

805. isobutyl acetate transport
   isobutyl acetate [cytoplasm] => isobutyl acetate [extracellular]

806. L-cystine transport
   H+ [vacuole] + L-cystine [vacuole] => H+ [cytoplasm] + L-cystine [cytoplasm]
   Genes: C5DVN2_ZYGRC

807. NAD transport
   NAD [cytoplasm] => NAD [mitochondrion]
   Genes: ZYRO0D09218g [C5DVT3_ZYGRC]

808. NAD transport
   dAMP [mitochondrion] + NAD [cytoplasm] => dAMP [cytoplasm] + NAD [mitochondrion]
   Genes: ZYRO0D09218g [C5DVT3_ZYGRC]

809. NAD transport
   AMP [mitochondrion] + NAD [cytoplasm] => AMP [cytoplasm] + NAD [mitochondrion]
   Genes: ZYRO0D09218g [C5DVT3_ZYGRC]

810. NAD transport
   dGMP [mitochondrion] + NAD [cytoplasm] => dGMP [cytoplasm] + NAD [mitochondrion]
   Genes: ZYRO0D09218g [C5DVT3_ZYGRC]

811. phenethyl acetate transport
   phenethyl acetate [cytoplasm] => phenethyl acetate [extracellular]

812. phosphate transport
   H+ [extracellular] + phosphate [extracellular] => H+ [cytoplasm] + phosphate [cytoplasm]
   Genes: C5DVS3_ZYGRC or C5DP70_ZYGRC or C5DUM3_ZYGRC

813. phosphate transport
   H+ [cytoplasm] + phosphate [cytoplasm] => H+ [mitochondrion] + phosphate [mitochondrion]
   Genes: C5DWQ3_ZYGRC or C5DQI1_ZYGRC

814. S-adenosyl-L-methionine transport
   H+ [extracellular] + S-adenosyl-L-methionine [extracellular] => H+ [cytoplasm] + S-adenosyl-L-methionine [cytoplasm]
   Genes: C5DZ15_ZYGRC or Zygosaccharomyces_rouxii@Seq_2389 or ZYRO0G12342g [C5E0F7_ZYGRC] or ZYRO0D17952g [C5DWV7_ZYGRC] or C5DV44_ZYGRC

815. S-methylmethionine permease
   H+ [extracellular] + S-methyl-L-methionine [extracellular] => H+ [cytoplasm] + S-methyl-L-methionine [cytoplasm]
   Genes: C5DZ15_ZYGRC or Zygosaccharomyces_rouxii@Seq_2389 or ZYRO0G12342g [C5E0F7_ZYGRC] or ZYRO0D17952g [C5DWV7_ZYGRC] or C5DV44_ZYGRC

816. sodium proton antiporter
   H+ [extracellular] + sodium [cytoplasm] => H+ [cytoplasm] + sodium [extracellular]
   Genes: ZYRO0D14102g [C5DWE3_ZYGRC] or C5DYK7_ZYGRC or C5DWC6_ZYGRC

817. sulfate uniport
   sulphate [extracellular] => sulphate [cytoplasm]
   Genes: C5DSM5_ZYGRC

818. thiamine transport
   H+ [extracellular] + thiamine [extracellular] => H+ [cytoplasm] + thiamine [cytoplasm]
   Genes: ZYRO0F06094g [C5DXL8_ZYGRC] or C5DT14_ZYGRC or ZYRO0C00330g [C5DSI2_ZYGRC]

819. UDPgalactose transport
   UDP-D-galactose [cytoplasm] => UDP-D-galactose [Golgi]
   Genes: C5E4R1_ZYGRC

820. uracil transport
   H+ [extracellular] + uracil [extracellular] => H+ [cytoplasm] + uracil [cytoplasm]
   Genes: C5DPK5_ZYGRC or C5E141_ZYGRC

821. yUMP synthetase, EC 5.4.99.-, 5.4.99.25, 5.4.99.44, 5.4.99.45
   ribose-5-phosphate + uracil => H2O + pseudouridine 5'-phosphate  (cytoplasm)
   Genes: C5DXE3_ZYGRC or C5DSQ4_ZYGRC or C5E4L6_ZYGRC

822. yUMP synthetase (reversible), EC 5.4.99.-, 5.4.99.25, 5.4.99.44, 5.4.99.45
   H2O + pseudouridine 5'-phosphate => ribose-5-phosphate + uracil  (cytoplasm)
   Genes: C5DXE3_ZYGRC or C5DSQ4_ZYGRC or C5E4L6_ZYGRC

823. uridine transport
   H+ [extracellular] + uridine [extracellular] => H+ [cytoplasm] + uridine [cytoplasm]
   Genes: C5DPK5_ZYGRC or C5E141_ZYGRC

824. UTP transport
   FMN [mitochondrion] + H+ [cytoplasm] + UMP [mitochondrion] + UTP [cytoplasm] => FMN [cytoplasm] + H+ [mitochondrion] + UMP [cytoplasm] + UTP [mitochondrion]
   Genes: C5DP06_ZYGRC

825. UTP/UMP antiport
   2 H+ [cytoplasm] + UMP [mitochondrion] + UTP [cytoplasm] => 2 H+ [mitochondrion] + UMP [cytoplasm] + UTP [mitochondrion]
   Genes: C5DP06_ZYGRC

826. 4-amino-5-hydroxymethyl-2-methylpyrimidine synthetase
   5'-phosphoribosyl-5-aminoimidazole + 2 H+ => 4-amino-5-hydroxymethyl-2-methylpyrimidine + glycolaldehyde + phosphate  (cytoplasm)
   Genes: ZYRO0A11000g [C5DQF1_ZYGRC]

827. 5-formethyltetrahydrofolate cyclo-ligase
   5-formyltetrahydrofolic acid + ATP => 5,10-methenyl-THF + ADP + phosphate  (mitochondrion)
   Genes: C5E1Q2_ZYGRC

828. acetylcarnitine transport
   O-acetylcarnitine [peroxisome] => O-acetylcarnitine [cytoplasm]

829. carnithine-acetylcarnithine carrier
   (R)-carnitine [mitochondrion] + O-acetylcarnitine [cytoplasm] => (R)-carnitine [cytoplasm] + O-acetylcarnitine [mitochondrion]
   Genes: C5E416_ZYGRC

830. carnitine transport
   (R)-carnitine [cytoplasm] => (R)-carnitine [peroxisome]

831. carnitine-acetylcarnitine carrier
   (R)-carnitine [cytoplasm] + O-acetylcarnitine [peroxisome] => (R)-carnitine [peroxisome] + O-acetylcarnitine [cytoplasm]

832. O-acetylcarnintine transport into mitochondria
   O-acetylcarnitine [cytoplasm] => O-acetylcarnitine [mitochondrion]
   Genes: C5E416_ZYGRC

833. L-carnitine transport (reversible)
   (R)-carnitine [cytoplasm] => (R)-carnitine [extracellular]
   Genes: C5DUJ2_ZYGRC

834. L-carnitine transport
   (R)-carnitine [extracellular] => (R)-carnitine [cytoplasm]
   Genes: C5DUJ2_ZYGRC

835. ADP transport
   ADP [cytoplasm] => ADP [nucleus]

836. ADP transport
   ADP [cytoplasm] => ADP [endoplasmic reticulum]

837. AMP transport
   AMP [nucleus] => AMP [cytoplasm]

838. ATP diffusion
   ATP [cytoplasm] => ATP [nucleus]

839. ATP transport
   ATP [cytoplasm] => ATP [endoplasmic reticulum]

840. bicarbonate formation
   CO2 + H2O => bicarbonate + H+  (mitochondrion)

841. bicarbonate formation (reversible)
   bicarbonate + H+ => CO2 + H2O  (mitochondrion)

842. bicarbonate formation
   CO2 + H2O => bicarbonate + H+  (nucleus)

843. bicarbonate formation (reversible)
   bicarbonate + H+ => CO2 + H2O  (nucleus)

844. bicarbonate transport (reversible)
   bicarbonate [nucleus] => bicarbonate [cytoplasm]

845. bicarbonate transport
   bicarbonate [cytoplasm] => bicarbonate [nucleus]

846. ATP:L-threonyl,bicarbonate adenylyltransferase (No1)
   ATP + bicarbonate + L-threonine + 1.3617e-06 prot_C5E451 => diphosphate + H2O + L-Threonylcarbamoyladenylate  (cytoplasm)
   Genes: C5E451_ZYGRC

847. bicarbonate formation (reversible) (No1)
   bicarbonate + H+ + 1.382e-10 prot_C5DUZ9 => CO2 + H2O  (cytoplasm)
   Genes: C5DUZ9_ZYGRC

848. bicarbonate formation
   CO2 + H2O => bicarbonate + H+  (extracellular)

849. bicarbonate formation (reversible)
   bicarbonate + H+ => CO2 + H2O  (extracellular)

850. chorismate pyruvate lyase
   chorismate => 4-hydroxybenzoate + pyruvate  (cytoplasm)

851. CMP nucleosidase
   CMP + H2O => cytosine + ribose-5-phosphate  (cytoplasm)

852. CO2 transport
   CO2 [cytoplasm] => CO2 [endoplasmic reticulum]

853. CO2 transport
   CO2 [nucleus] => CO2 [cytoplasm]